Organism: Smittium angustum. Proteins placed by automatic annotation (unreviewed entries).

Sub-pathway: IMP from hypoxanthine
Step 1 of 1: hypoxanthine phosphoribosyltransferase (EC 2.4.2.8). Genes: BB558_005362 (A0A2U1J0N4)
  IMP + diphosphate = hypoxanthine + 5-phospho-alpha-D-ribose 1-diphosphate [RHEA:17973]

Not placed at a step:
Other members. Genes: BB558_001468 (A0A2U1JB95)

Pathway: IMP biosynthesis via salvage pathway (purine metabolism) in Smittium angustum.
